# Acarbose and validamycin biosynthesis - Haliscomenobacter hydrossis
KEGG pathway hhy00525
Organism: Haliscomenobacter hydrossis (Prokaryotes > Bacteria > Bacteroidota > Haliscomenobacter)
Genes are placed on KEGG's reference pathway by orthology. The organism may not use every step.
Class: Metabolism > Biosynthesis of other secondary metabolites

[Reactions]
D-Glucose 1-phosphate => dTDP-glucose. dTTP + D-Glucose 1-phosphate <=> Diphosphate + dTDP-glucose (R02328, EC 2.7.7.24). Catalysed by glucose-1-phosphate thymidylyltransferase: Halhy_3965, Halhy_3008.
dTDP-glucose => dTDP-4-oxo-6-deoxy-D-glucose. dTDP-glucose <=> dTDP-4-oxo-6-deoxy-D-glucose + H2O (R06513, EC 4.2.1.46). Catalysed by dTDP-glucose 4,6-dehydratase: Halhy_6284, Halhy_6285.

[Compounds on the reference map, across all species]
D-Glucose 1-phosphate; dTDP-glucose; dTDP-4-amino-4,6-dideoxy-D-glucose; Acarbose; dTDP-4-oxo-6-deoxy-D-glucose; Validamycin A; 2-epi-5-epi-Valiolone; 2-epi-5-epi-Valiolone 7-phosphate; 5-epi-Valiolone 7-phosphate; 5-epi-Valiolone; 2-Keto-5-epi-valiolone; Valienone; Valienone 7-phosphate; Salbostatin; Cetoniacytone A; Validoxylamine A; alpha-D-Sedoheptulopyranose 7-phosphate; Acarbose 7IV-phosphate; 5-epi-Valiolol 7-phosphate; 1-epi-Valienol 7-phosphate; 1,7-Diphospho-1-epi-valienol; NDP-1-epi-valienol 7-phosphate; dTDP-acarviose-7-phosphate; 1-epi-Valienol 1-phosphate; NDP-1-epi-valienol; Salbostatin 6'-phosphate; Validamine 7-phosphate; Validone 7-phosphate; Validoxylamine A 7'-phosphate; 2-Amino-5-epi-valiolone; 2-Aminovalienone; Cetoniacytone B; Validamycin B; Valienol 1-phosphate; GDP-valienol; Valienol 7-phosphate

[Related pathways]
Pentose phosphate pathway; Amino sugar and nucleotide sugar metabolism
